L-lysine biosynthesis via DAP pathway in Gallaecimonas xiamenensis 3-C-1

Class: Amino-acid biosynthesis. Proteins placed by automatic annotation (unreviewed entries).

Sub-pathway: (S)-tetrahydrodipicolinate from L-aspartate
Step 1 of 4: aspartate kinase (EC 2.7.2.4). Genes: B3C1_15909 (K2JEX7), B3C1_12114 (K2K2J2)
  L-aspartate + ATP = 4-phospho-L-aspartate + ADP [RHEA:23776]
Step 1 of 4: aspartate kinase (EC 2.7.2.4); homoserine dehydrogenase (EC 1.1.1.3). Genes: thrA (B3C1_04200, K2JQG3)
  L-aspartate + ATP = 4-phospho-L-aspartate + ADP [RHEA:23776]
  L-homoserine + NADP(+) = L-aspartate 4-semialdehyde + NADPH + H(+) [RHEA:15761]
  L-homoserine + NAD(+) = L-aspartate 4-semialdehyde + NADH + H(+) [RHEA:15757]
Step 2 of 4: aspartate-semialdehyde dehydrogenase (EC 1.2.1.11). Genes: asd (B3C1_04995, K2JNZ5)
  L-aspartate 4-semialdehyde + phosphate + NADP(+) = 4-phospho-L-aspartate + NADPH + H(+) [RHEA:24284]
Step 3 of 4: 4-hydroxy-tetrahydrodipicolinate synthase (EC 4.3.3.7). Genes: dapA (B3C1_04760, K2KFU0)
  L-aspartate 4-semialdehyde + pyruvate = (2S,4S)-4-hydroxy-2,3,4,5-tetrahydrodipicolinate + H2O + H(+) [RHEA:34171]
Step 4 of 4: 4-hydroxy-tetrahydrodipicolinate reductase (EC 1.17.1.8). Genes: dapB (B3C1_09348, K2JFS2)
  (S)-2,3,4,5-tetrahydrodipicolinate + NADP(+) + H2O = (2S,4S)-4-hydroxy-2,3,4,5-tetrahydrodipicolinate + NADPH + H(+) [RHEA:35331]
  (S)-2,3,4,5-tetrahydrodipicolinate + NAD(+) + H2O = (2S,4S)-4-hydroxy-2,3,4,5-tetrahydrodipicolinate + NADH + H(+) [RHEA:35323]

Sub-pathway: LL-2,6-diaminopimelate from (S)-tetrahydrodipicolinate (succinylase route)
Step 1 of 3: 2,3,4,5-tetrahydropyridine-2,6-dicarboxylate N-succinyltransferase (EC 2.3.1.117). Genes: dapD (B3C1_15387, K2J2C8)
  (S)-2,3,4,5-tetrahydrodipicolinate + succinyl-CoA + H2O = (S)-2-succinylamino-6-oxoheptanedioate + CoA [RHEA:17325]
Step 3 of 3: succinyl-diaminopimelate desuccinylase (EC 3.5.1.18). Genes: dapE (B3C1_04825, K2JLM2)
  N-succinyl-(2S,6S)-2,6-diaminopimelate + H2O = (2S,6S)-2,6-diaminopimelate + succinate [RHEA:22608]

Sub-pathway: DL-2,6-diaminopimelate from LL-2,6-diaminopimelate
Step 1 of 1: diaminopimelate epimerase (EC 5.1.1.7). Genes: dapF (B3C1_05497, K2JKN5)
  (2S,6S)-2,6-diaminopimelate = meso-2,6-diaminopimelate [RHEA:15393]

Sub-pathway: L-lysine from DL-2,6-diaminopimelate
Step 1 of 1: diaminopimelate decarboxylase (EC 4.1.1.20). Genes: lysA (B3C1_05492, K2JN28)
  meso-2,6-diaminopimelate + H(+) = L-lysine + CO2 [RHEA:15101]
